Carnitine biosynthesis in Thyridium curvatum

Class: Amine and polyamine biosynthesis. Proteins placed by automatic annotation (unreviewed entries).

Other members. Genes: E0L32_008119 (A0A507AT43)
